Fatty Acid Metabolism in Bavariicoccus seileri DSM 19936
Subsystem of EMBL GEMs Bavariicoccus seileri DSM 19936, a genome-scale metabolic model of Bavariicoccus seileri DSM 19936. It holds 5 reactions.
The model file names no subsystems; reactions are grouped by the subsystem or pathway that their identifiers have in BiGG, VMH, KEGG or MetaCyc, so a group may be only a fragment of its pathway.

reaction | equation | compartment | EC | gene rule | PMID
Palmitoyl CoA desaturase  n C160CoA   n C161CoA | H+ + NADPH + O2 + Palmitoyl-CoA (n-C16:0CoA) -> 2 H2O + Hexadecenoyl-CoA (n-C16:1CoA) + NADP+ | cytosol | 1.14.19.1 | - | -
Fatty acid oxidation (tetradecanoate) | ATP + 7 CoA + 6 FAD + 6 H2O + 6 NAD+ + Tetradecanoate (n-C14:0) -> 7 Acetyl-CoA + AMP + 6 FADH2 + 6 H+ + 6 NADH + Diphosphate | cytosol | - | - | -
FAO10 | ATP + 9 CoA + 7 FAD + 8 H2O + 8 NAD+ + Octadecenoate (n-C18:1) -> 9 Acetyl-CoA + AMP + 7 FADH2 + 8 H+ + 8 NADH + Diphosphate | cytosol | - | - | -
FAO11 | ATP + 8 CoA + 6 FAD + 7 H2O + Hexadecenoate (n-C16:1) + 7 NAD+ -> 8 Acetyl-CoA + AMP + 6 FADH2 + 7 H+ + 7 NADH + Diphosphate | cytosol | - | - | -
FAS200 | 3 H+ + Malonyl-CoA + 2 NADPH + Octadecanoate (n-C18:0) -> CO2 + CoA + H2O + 2 NADP+ + Arachidic acid | cytosol | - | - | -